Murein Recycling in Thermoflexibacter ruber GEY DSM 9560
Subsystem of EMBL GEMs Thermoflexibacter ruber GEY DSM 9560, a genome-scale metabolic model of Thermoflexibacter ruber GEY DSM 9560. It holds 25 reactions and 13 genes.
The model file names no subsystems; reactions are grouped by the subsystem or pathway that their identifiers have in BiGG, VMH, KEGG or MetaCyc, so a group may be only a fragment of its pathway.

reaction | equation | compartment | EC | gene rule | PMID
ALAALAD: D-alanine-D-alanine dipeptidase | D-Alanyl-D-alanine + H2O → 2 D-Alanine | cytosol | 3.4.13.22 | WP_091548721.1 | -
MDDEP3pp: Murein D,D-endopeptidase (murein5px4p) (periplasm) | H2O + Two disacharide linked murein units, pentapeptide crosslinked tetrapeptide (A2pm->D-ala) (middle of chain) → Two linked disacharide pentapeptide and tetrapeptide murein units (uncrosslinked, middle of chain) | periplasm | - | WP_091539134.1 | -
MDDEP4pp: Murein D,D-endopeptidase (murein4px4px4p) (periplasm) | H2O + Three disacharide linked murein units (tetrapeptide crosslinked tetrapeptide (A2pm->D-ala) & tetrapeptide corsslinked tetrapeptide (A2pm->D-ala)) (middle of chain) → Three disacharide linked murein units (tetrapeptide crosslinked tetrapeptide (A2pm->D-ala), one uncrosslinked tetrapaptide) (middle of chain) | periplasm | - | WP_091539134.1 | -
MLTGY4pp: Murein lytic transglycosylase (murein4px4p4p) (periplasm) | Three disacharide linked murein units (tetrapeptide crosslinked tetrapeptide (A2pm->D-ala), one uncrosslinked tetrapaptide) (middle of chain) → N-Acetyl-D-glucosamine(anhydrous)N-Acetylmuramyl-tetrapeptide + Two disacharide linked murein units, tetrapeptide corsslinked tetrapeptide (A2pm->D-ala) (middle of chain) | periplasm | - | WP_091538149.1 | -
AGM4PApp: N-Acetyl-D-glucosamine(anhydrous)N-Acetylmuramyl-tetrapeptide amidase (periplasm) | N-Acetyl-D-glucosamine(anhydrous)N-Acetylmuramyl-tetrapeptide + H2O → L-alanine-D-glutamate-meso-2,6-diaminoheptanedioate-D-alanine + N-Acetyl-D-glucosamine(anhydrous)N-Acetylmuramic acid | periplasm | - | WP_091545462.1 | -
AGMt2pp: GlcNAc-anhMurNAc transport in via proton symport (periplasm) | N-Acetyl-D-glucosamine(anhydrous)N-Acetylmuramic acid [periplasm] + H+ [periplasm] → N-Acetyl-D-glucosamine(anhydrous)N-Acetylmuramic acid [cytosol] + H+ [cytosol] | several | - | - | -
AGMH: N-Acetyl-D-glucosamine(anhydrous)N-Acetylmuramyl beta -1,4-N-acetylglucosaminidase | N-Acetyl-D-glucosamine(anhydrous)N-Acetylmuramic acid + H2O → N-Acetyl-D-glucosamine + 1,6-anhydrous-N-Acetylmuramate | cytosol | - | - | -
ACGAMK: N-acetylglucosamine kinase | N-Acetyl-D-glucosamine + ATP → N-Acetyl-D-glucosamine 6-phosphate + ADP + H+ | cytosol | 2.7.1.59 | - | -
ANHMK: 1,6-anhydrous-N-Acetylmuramate kinase | 1,6-anhydrous-N-Acetylmuramate + ATP + H2O → N-acetylmuramate 6-phosphate + ADP + H+ | cytosol | - | WP_091539102.1 | -
AGM4Pt2pp: GlcNAc-anhMurNAc tetrapeptide transport in via proton symport (periplasm) | N-Acetyl-D-glucosamine(anhydrous)N-Acetylmuramyl-tetrapeptide [periplasm] + H+ [periplasm] → N-Acetyl-D-glucosamine(anhydrous)N-Acetylmuramyl-tetrapeptide [cytosol] + H+ [cytosol] | several | - | - | -
AGM4PA: N-Acetyl-D-glucosamine(anhydrous)N-Acetylmuramyl-tetrapeptide amidase | N-Acetyl-D-glucosamine(anhydrous)N-Acetylmuramyl-tetrapeptide + H2O → L-alanine-D-glutamate-meso-2,6-diaminoheptanedioate-D-alanine + N-Acetyl-D-glucosamine(anhydrous)N-Acetylmuramic acid | cytosol | - | WP_091545462.1 or WP_091548912.1 | -
4PCP: Tetrapeptide L,D-carboxypeptidase | L-alanine-D-glutamate-meso-2,6-diaminoheptanedioate-D-alanine + H2O → L-alanine-D-glutamate-meso-2,6-diaminoheptanedioate + D-Alanine | cytosol | - | WP_091544842.1 | -
UM3PL: UDP-N-acetylmuramate:L-alanyl-gamma-D-glutamyl-meso-diaminopimelate ligase | L-alanine-D-glutamate-meso-2,6-diaminoheptanedioate + ATP + UDP-N-acetylmuramate → ADP + H+ + Phosphate + UDP-N-acetylmuramoyl-L-alanyl-D-gamma-glutamyl-meso-2,6-diaminopimelate | cytosol | - | - | -
AGM4PCP: N-Acetyl-D-glucosamine(anhydrous)N-Acetylmuramyl-tetrapeptide L,D-carboxypeptidase | N-Acetyl-D-glucosamine(anhydrous)N-Acetylmuramyl-tetrapeptide + H2O → D-Alanine + N-Acetyl-D-glucosamine(anhydrous)N-Acetylmuramyl-tripeptide | cytosol | - | WP_091544842.1 | -
AGM3PA: N-Acetyl-D-glucosamine(anhydrous)N-Acetylmuramyl-tripeptide amidase | N-Acetyl-D-glucosamine(anhydrous)N-Acetylmuramyl-tripeptide + H2O → L-alanine-D-glutamate-meso-2,6-diaminoheptanedioate + N-Acetyl-D-glucosamine(anhydrous)N-Acetylmuramic acid | cytosol | - | WP_091545462.1 or WP_091548912.1 | -
AGM4PH: N-Acetyl-D-glucosamine(anhydrous)N-Acetylmuramyl-tetrapeptide beta -1,4-N-acetylglucosaminidase | N-Acetyl-D-glucosamine(anhydrous)N-Acetylmuramyl-tetrapeptide + H2O → N-Acetyl-D-glucosamine + 1,6-anhydrous-N-Acetylmuramyl-tetrapeptide | cytosol | - | - | -
AM4PA: Anhydrous-N-Acetylmuramyl-tetrapeptide amidase | 1,6-anhydrous-N-Acetylmuramyl-tetrapeptide + H2O → L-alanine-D-glutamate-meso-2,6-diaminoheptanedioate-D-alanine + 1,6-anhydrous-N-Acetylmuramate | cytosol | - | WP_091545462.1 or WP_091548912.1 | -
AM4PCP: Anhydrous-N-Acetylmuramyl-tetrapeptide L,D-carboxypeptidase | 1,6-anhydrous-N-Acetylmuramyl-tetrapeptide + H2O → D-Alanine + 1,6-anhydrous-N-Acetylmuramyl-tripeptide | cytosol | - | WP_091544842.1 | -
AM3PA: Anhydrous-N-Acetylmuramyl-tripeptide amidase | 1,6-anhydrous-N-Acetylmuramyl-tripeptide + H2O → L-alanine-D-glutamate-meso-2,6-diaminoheptanedioate + 1,6-anhydrous-N-Acetylmuramate | cytosol | - | WP_091545462.1 or WP_091548912.1 | -
MDDEP1pp: Murein D,D-endopeptidase (murein4px4p) (periplasm) | H2O + Two disacharide linked murein units, tetrapeptide corsslinked tetrapeptide (A2pm->D-ala) (middle of chain) → Two linked disacharide tetrapeptide murein units (uncrosslinked, middle of chain) | periplasm | - | WP_091539134.1 | -
MLTGY1pp: Murein lytic transglycosylase (murein4p4p) (periplasm) | Two linked disacharide tetrapeptide murein units (uncrosslinked, middle of chain) → 2 N-Acetyl-D-glucosamine(anhydrous)N-Acetylmuramyl-tetrapeptide | periplasm | - | WP_091538149.1 | -
MLDEP2pp: Murein L,D-endopeptidase (murein5px3p) (periplasm) | H2O + Two disacharide linked murein units, pentapeptide corsslinked tripeptide (A2pm->A2pm) (middle of chain) → Two linked disacharide pentapeptide and tripeptide murein units (uncrosslinked, middle of chain) | periplasm | - | WP_091538159.1 or WP_091539817.1 or WP_091540326.1 or WP_091545095.1 or WP_091548223.1 or WP_091549281.1 | -
MLTGY2pp: Murein lytic transglycosylase (murein4p3p) (periplasm) | Two linked disacharide tetrapeptide and tripeptide murein units (uncrosslinked, middle of chain) → N-Acetyl-D-glucosamine(anhydrous)N-Acetylmuramyl-tripeptide + N-Acetyl-D-glucosamine(anhydrous)N-Acetylmuramyl-tetrapeptide | periplasm | - | WP_091538149.1 | -
AGM3PApp: N-Acetyl-D-glucosamine(anhydrous)N-Acetylmuramyl-tripeptide amidase (periplasm) | N-Acetyl-D-glucosamine(anhydrous)N-Acetylmuramyl-tripeptide + H2O → L-alanine-D-glutamate-meso-2,6-diaminoheptanedioate + N-Acetyl-D-glucosamine(anhydrous)N-Acetylmuramic acid | periplasm | - | WP_091545462.1 | -
3PEPTabcpp: Tripeptide (LalaDgluMdap) transport via ABC system (periplasm) | ATP [cytosol] + H2O [cytosol] + L-alanine-D-glutamate-meso-2,6-diaminoheptanedioate [periplasm] → L-alanine-D-glutamate-meso-2,6-diaminoheptanedioate [cytosol] + ADP [cytosol] + H+ [cytosol] + Phosphate [cytosol] | several | - | - | -

Genes: WP_091544842.1, WP_091545462.1, WP_091548912.1, WP_091548721.1, WP_091539102.1, WP_091539134.1, WP_091538159.1, WP_091539817.1, WP_091540326.1, WP_091545095.1, WP_091548223.1, WP_091549281.1, WP_091538149.1